# Scpep1
Organism: Mus musculus (translated from human by orthology)
Evidence: text mining, prediction, high-throughput screens or automatic expansion of pathway diagrams; not curated as such by hand
Identifier: Q920A5
Protein name: Retinoid-inducible serine carboxypeptidase

Text-mined or predicted regulation:
Transcription factors without a cited paper, each regulates transcription of Scpep1: Bach2 [ReMap, DoRothEA confidence D]; Ctcf, Egr1, Esr1, Foxa1, Gata3, Hnf4a, Spi1, Stat1, Tal1, Tfap2c, Znf263 [PAZAR, DoRothEA confidence D]